A KEGG organism pathway
Organism: Candidatus Sulfurimonas marisnigri (Prokaryotes > Bacteria > Campylobacterota > Sulfurimonas)
The steps and any description are KEGG's general ones. This genome's genes are matched to them by orthology.

Interactions and regulation (reference wiring, genes placed by orthology):
- Key: -> activation, -| inhibition, => induced expression, =| repressed expression, --- binding, -+- dissociation, ..> indirect effect, -/- lost interaction, ... state change.
- Orthophosphate is linked to HUE87_09805 [phoR] (relation type not given)
- csrA => HUE87_03360 [barA]
- HUE87_09435 [glnD] -> HUE87_03640 [glnB]/HUE87_03760 [glnB]/HUE87_07900 [glnB]
- Acetoacetate is linked to HUE87_05465 [atoS] (relation type not given)
- HUE87_06910 [rpoN]/HUE87_07875 [rpoN] => HUE87_03920 [pilA]
- the complex of HUE87_03380 [cheA] group (HUE87_03380 [cheA], HUE87_06035 [cheA], HUE87_09705 [cheA], HUE87_09780 [cheA]) + HUE87_00525 [mcp] group (HUE87_00525 [mcp], HUE87_04875 [mcp], HUE87_05215 [mcp], HUE87_06010 [mcp], HUE87_06025 [mcp], HUE87_06815 [mcp], HUE87_09100 [mcp], HUE87_09765 [mcp], HUE87_09920 [mcp], HUE87_10135 [mcp], HUE87_10475 [mcp], HUE87_11500 [mcp]) + HUE87_03390 [cheW] group (HUE87_03390 [cheW], HUE87_06005 [cheW], HUE87_06020 [cheW], HUE87_09700 [cheW]) -> HUE87_02545 [cheY] group (HUE87_02545 [cheY], HUE87_03455 [cheY], HUE87_06000 [cheY], HUE87_06015 [cheY], HUE87_09785 [cheY]); HUE87_03450 [cheB] group (HUE87_03450 [cheB], HUE87_06055 [cheB], HUE87_11505 [cheB], HUE87_03245 [cheBR], HUE87_08045 [cheBR]); HUE87_03395 [cheV]/HUE87_07635 [cheV]/HUE87_09710 [cheV] (phosphorylation)
- HUE87_03450 [cheB] group -| HUE87_00525 [mcp] group (demethylation)
- HUE87_03400 [cheR] group (HUE87_03400 [cheR], HUE87_06040 [cheR], HUE87_11510 [cheR], HUE87_03245 [cheBR], HUE87_08045 [cheBR]) -> HUE87_00525 [mcp] group (methylation)
- Tetrathionate is linked to HUE87_00815 [ttrS]/HUE87_10120 [ttrS] (relation type not given)
- Oxygen is linked to HUE87_01920 [fixL] (relation type not given)

Genes:
- HUE87_09805: sensor histidine kinase [K07636; EC 2.7.13.3]
- pstS (HUE87_11125): phosphate ABC transporter substrate-binding protein PstS [K02040]
- HUE87_12535: Do family serine endopeptidase [K04771; EC 3.4.21.107]
- HUE87_00575: efflux RND transporter permease subunit [K07787]
- HUE87_11970: flagellin [K02406]
- HUE87_11975: flagellin [K02406]
- HUE87_11980: flagellin [K02406]
- HUE87_11985: flagellin [K02406]
- HUE87_04185: RNA polymerase sigma factor FliA [K02405]
- HUE87_05970: motility protein A [K02556]
- dnaA (HUE87_00005): chromosomal replication initiator protein DnaA [K02313]
- HUE87_06245: CoA ester lyase [K01644; EC 4.1.3.34]
- HUE87_03360: response regulator [K07678; EC 2.7.13.3]
- csrA (HUE87_01995): carbon storage regulator CsrA [K03563]
- HUE87_09435: HD domain-containing protein [K00990; EC 2.7.7.59]
- HUE87_03640: P-II family nitrogen regulator [K04751]
- HUE87_03760: P-II family nitrogen regulator [K04751]
- HUE87_07900: P-II family nitrogen regulator [K04751]
- glnA (HUE87_11155): type I glutamate--ammonia ligase [K01915; EC 6.3.1.2]
- HUE87_07755: sigma 54-interacting transcriptional regulator [K02584]
- HUE87_05465: HAMP domain-containing histidine kinase [K07710; EC 2.7.13.3]
- HUE87_06910: RNA polymerase factor sigma-54 [K03092]
- HUE87_07875: RNA polymerase factor sigma-54 [K03092]
- HUE87_03920: prepilin-type N-terminal cleavage/methylation domain-containing protein [K02650]
- HUE87_08775: hydrogenase [K06282; EC 1.12.99.6]
- cybH (HUE87_08755): Ni/Fe-hydrogenase, b-type cytochrome subunit [K03620]
- HUE87_03400: protein-glutamate O-methyltransferase CheR [K00575; EC 2.1.1.80]
- HUE87_06040: protein-glutamate O-methyltransferase CheR [K00575; EC 2.1.1.80]
- HUE87_11510: protein-glutamate O-methyltransferase CheR [K00575; EC 2.1.1.80]
- HUE87_03245: hypothetical protein [K13924; EC 2.1.1.80, 3.1.1.61]
- HUE87_08045: PAS domain-containing protein [K13924; EC 2.1.1.80, 3.1.1.61]
- HUE87_00525: methyl-accepting chemotaxis protein [K03406]
- HUE87_04875: methyl-accepting chemotaxis protein [K03406]
- HUE87_05215: hypothetical protein [K03406]
- HUE87_06010: methyl-accepting chemotaxis protein [K03406]
- HUE87_06025: methyl-accepting chemotaxis protein [K03406]
- HUE87_06815: hypothetical protein [K03406]
- HUE87_09100: methyl-accepting chemotaxis protein [K03406]
- HUE87_09765: chemotaxis protein [K03406]
- HUE87_09920: methyl-accepting chemotaxis protein [K03406]
- HUE87_10135: methyl-accepting chemotaxis protein [K03406]
- HUE87_10475: methyl-accepting chemotaxis protein [K03406]
- HUE87_11500: methyl-accepting chemotaxis protein [K03406]
- HUE87_03390: purine-binding chemotaxis protein CheW [K03408]
- HUE87_06005: purine-binding chemotaxis protein CheW [K03408]
- HUE87_06020: purine-binding chemotaxis protein CheW [K03408]
- HUE87_09700: chemotaxis protein CheW [K03408]
- HUE87_03380: chemotaxis protein CheA [K03407; EC 2.7.13.3]
- HUE87_06035: chemotaxis protein CheA [K03407; EC 2.7.13.3]
- HUE87_09705: response regulator [K03407; EC 2.7.13.3]
- HUE87_09780: hypothetical protein [K03407; EC 2.7.13.3]
- HUE87_02545: response regulator [K03413]
- HUE87_03455: response regulator [K03413]
- HUE87_06000: response regulator [K03413]
- HUE87_06015: response regulator [K03413]
- HUE87_09785: response regulator [K03413]
- HUE87_03450: chemotaxis response regulator protein-glutamate methylesterase [K03412; EC 3.1.1.61, 3.5.1.44]
- HUE87_06055: chemotaxis response regulator protein-glutamate methylesterase [K03412; EC 3.1.1.61, 3.5.1.44]
- HUE87_11505: chemotaxis protein CheB [K03412; EC 3.1.1.61, 3.5.1.44]
- HUE87_03395: response regulator [K03415]
- HUE87_07635: chemotaxis protein CheV [K03415]
- HUE87_09710: chemotaxis protein CheV [K03415]
- HUE87_03470: response regulator transcription factor [K11712]
- HUE87_00815: sensor histidine kinase [K13040; EC 2.7.13.3]
- HUE87_10120: PhnD/SsuA/transferrin family substrate-binding protein [K13040; EC 2.7.13.3]
- HUE87_01920: PAS domain-containing protein [K14986; EC 2.7.13.3]
- HUE87_04320: glutaminase [K01425; EC 3.5.1.2]
- petA (HUE87_11445): ubiquinol-cytochrome c reductase iron-sulfur subunit [K00411; EC 7.1.1.8]
- HUE87_11440: cytochrome bc complex cytochrome b subunit [K00412]
- HUE87_11435: cytochrome c1 [K00413]
- HUE87_03495: c-type cytochrome [K08738]
- HUE87_04535: hypothetical protein [K08738]
- HUE87_08025: cytochrome C [K08738]
- HUE87_11315: c-type cytochrome [K08738]
- HUE87_02975: cytochrome C [K08738]
- ccoN (HUE87_11600): cytochrome-c oxidase, cbb3-type subunit I [K00404; EC 7.1.1.9]
- ccoO (HUE87_11595): cytochrome-c oxidase, cbb3-type subunit II [K00405]
- HUE87_11590: CcoQ/FixQ family Cbb3-type cytochrome c oxidase assembly chaperone [K00407]
- HUE87_11585: c-type cytochrome [K00406]
- wecB (HUE87_09245): UDP-N-acetylglucosamine 2-epimerase (non-hydrolyzing) [K01791; EC 5.1.3.14]

This pathway is Two-component system - Candidatus Sulfurimonas marisnigri.
KEGG pathway smas02020
Class: Environmental Information Processing > Signal transduction
